Thiamine diphosphate biosynthesis in Fusarium phyllophilum

Class: Cofactor biosynthesis. Proteins placed by automatic annotation (unreviewed entries).

Sub-pathway: thiamine diphosphate from thiamine
Step 1 of 1: thiamine diphosphokinase (EC 2.7.6.2). Genes: FPHYL_6721 (A0A8H5JSZ9)
  thiamine + ATP = thiamine diphosphate + AMP + H(+) [RHEA:11576]

Sub-pathway: thiamine phosphate from 4-amino-2-methyl-5-diphosphomethylpyrimidine and 4-methyl-5-(2-phosphoethyl)-thiazole
Step 1 of 1: thiamine phosphate synthase (EC 2.5.1.3); hydroxyethylthiazole kinase (EC 2.7.1.50). Genes: FPHYL_9282 (A0A8H5J8H5)
  4-methyl-5-(2-phosphooxyethyl)-thiazole + 4-amino-2-methyl-5-(diphosphooxymethyl)pyrimidine + H(+) = thiamine phosphate + diphosphate [RHEA:22328]
  2-[(2R,5Z)-2-carboxy-4-methylthiazol-5(2H)-ylidene]ethyl phosphate + 4-amino-2-methyl-5-(diphosphooxymethyl)pyrimidine + 2 H(+) = thiamine phosphate + CO2 + diphosphate [RHEA:47844]
  2-(2-carboxy-4-methylthiazol-5-yl)ethyl phosphate + 4-amino-2-methyl-5-(diphosphooxymethyl)pyrimidine + 2 H(+) = thiamine phosphate + CO2 + diphosphate [RHEA:47848]
  5-(2-hydroxyethyl)-4-methylthiazole + ATP = 4-methyl-5-(2-phosphooxyethyl)-thiazole + ADP + H(+) [RHEA:24212]

Not placed at a step:
Member. Genes: FPHYL_6436 (A0A8H5JSA3)
  N(6)-(pyridoxal phosphate)-L-lysyl-[4-amino-5-hydroxymethyl-2-methylpyrimidine phosphate synthase] + L-histidyl-[4-amino-5-hydroxymethyl-2-methylpyrimidine phosphate synthase] + 2 Fe(3+) + 4 H2O = L-lysyl-[4-amino-5-hydroxymethyl-2-methylpyrimidine phosphate synthase] + (2S)-2-amino-5-hydroxy-4-oxopentanoyl-[4-amino-5-hydroxymethyl-2-methylpyrimidine phosphate synthase] + 4-amino-2-methyl-5-(phosphooxymethyl)pyrimidine + 3-oxopropanoate + 2 Fe(2+) + 2 H(+) [RHEA:65756]
